A KEGG organism pathway
Organism: Bacillus zhangzhouensis (Prokaryotes > Bacteria > Bacilli > Bacillus)
Derived from the reference map by orthology, which does not show that the pathway is active here.
Only part of this genome's gene assignments is listed here.

Interactions and regulation (reference wiring, genes placed by orthology)
* NF868_12710 [luxS] is linked to R-THMF (relation type not given).
* comX is linked to NF868_13440 [comP] via ComX pheromone.

Genes
* NF868_03155: GTP cyclohydrolase II [K01497; EC 3.5.4.25]
* NF868_16255: GTP cyclohydrolase II [K01497; EC 3.5.4.25]
* trpE (NF868_09035): anthranilate synthase component I [K01657; EC 4.1.3.27]
* NF868_16165: pectate lyase [K01728; EC 4.2.2.2]
* NF868_04445: fatty acid--CoA ligase family protein [K01897; EC 6.2.1.3]
* NF868_11750: AMP-binding protein [K01897; EC 6.2.1.3]
* NF868_05060: dipeptide ABC transporter ATP-binding protein [K02032]
* NF868_01755: ABC transporter permease [K02054]
* comX (NF868_13445): competence protein ComX [K02253]
* secA (NF868_14820): preprotein translocase subunit SecA [K03070; EC 7.4.2.8]
* secE (NF868_00660): preprotein translocase subunit SecE [K03073]
* secG (NF868_14205): preprotein translocase subunit SecG [K03075]
* secY (NF868_00840): preprotein translocase subunit SecY [K03076]
* ffh (NF868_07005): signal recognition particle protein [K03106; EC 3.6.5.4]
* ftsY (NF868_06995): fused signal recognition particle receptor [K03110]
* yajC (NF868_10885): preprotein translocase subunit YajC [K03210]
* NF868_09655: YidC/Oxa1 family membrane protein insertase [K03217]
* spoIIIJ (NF868_17005): YidC/Oxa1 family membrane protein insertase [K03217]
* hfq (NF868_07615): host factor-I protein [K03666]
* NF868_12710: S-ribosylhomocysteine lyase [K07173; EC 4.4.1.21]
* NF868_13440: histidine kinase [K07680; EC 2.7.13.3]
* degU (NF868_14920): two-component system, NarL family, response regulator DegU [K07692]
* spo0A (NF868_09780): two-component system, response regulator, stage 0 sporulation protein A [K07699]
* NF868_08035: DMT family transporter [K09936]
* ribD (NF868_03170): bifunctional diaminohydroxyphosphoribosylaminopyrimidine deaminase/5-amino-6-(5-phosphoribosylamino)uracil reductase RibD [K11752; EC 3.5.4.26, 1.1.1.193]
* ribD (NF868_16260): bifunctional diaminohydroxyphosphoribosylaminopyrimidine deaminase/5-amino-6-(5-phosphoribosylamino)uracil reductase RibD [K11752; EC 3.5.4.26, 1.1.1.193]
* secDF (NF868_10860): SecD/SecF fusion protein [K12257]
* NF868_03165: WD40 repeat domain-containing protein [K20332]

Name of this pathway: Quorum sensing - Bacillus zhangzhouensis
KEGG pathway bzh02024
Class: Cellular Processes > Cellular community - prokaryotes
